Organism: Hypericibacter adhaerens. Proteins placed by automatic annotation (unreviewed entries).

Member: tRNA (guanine(46)-N(7))-methyltransferase (EC 2.1.1.33). Genes: trmB (FRZ61_52490, A0A5J6N5B2)
  guanosine(46) in tRNA + S-adenosyl-L-methionine = N(7)-methylguanosine(46) in tRNA + S-adenosyl-L-homocysteine [RHEA:42708]

Pathway: N(7)-methylguanine-tRNA biosynthesis (trna modification) in Hypericibacter adhaerens.
